Lipid IV(A) biosynthesis in Muricoccus roseus

Class: Glycolipid biosynthesis. Proteins placed by automatic annotation (unreviewed entries).

Sub-pathway: lipid IV(A) from (3R)-3-hydroxytetradecanoyl-[acyl-carrier-protein] and UDP-N-acetyl-alpha-D-glucosamine
Step 1 of 6: acyl-[acyl-carrier-protein]--UDP-N-acetylglucosamine O-acyltransferase (EC 2.3.1.129). Genes: lpxA (SAMN02745194_01021, A0A1M6DY84)
  a (3R)-hydroxyacyl-[ACP] + UDP-N-acetyl-alpha-D-glucosamine = a UDP-3-O-[(3R)-3-hydroxyacyl]-N-acetyl-alpha-D-glucosamine + holo-[ACP] [RHEA:67812]
Step 2 of 6: UDP-3-O-acyl-N-acetylglucosamine deacetylase (EC 3.5.1.108). Genes: lpxC (SAMN02745194_04123, A0A1M6PKI7)
  a UDP-3-O-[(3R)-3-hydroxyacyl]-N-acetyl-alpha-D-glucosamine + H2O = a UDP-3-O-[(3R)-3-hydroxyacyl]-alpha-D-glucosamine + acetate [RHEA:67816]
Step 6 of 6: tetraacyldisaccharide 4'-kinase (EC 2.7.1.130). Genes: lpxK (SAMN02745194_00281, A0A1M6AWV7)
  a lipid A disaccharide + ATP = a lipid IVA + ADP + H(+) [RHEA:67840]
